Organism: Populus trichocarpa
Source: PlantRegMap
Method: promoter scan with the factor's binding motif, no further support

Genes with the motif in their promoter (484):
Potri.001G008100, Potri.001G010700, Potri.001G013300, Potri.001G021300, Potri.001G027200, Potri.001G044600, Potri.001G046500, Potri.001G058400, Potri.001G058800, Potri.001G099500, Potri.001G130000, Potri.001G136100, Potri.001G138400, Potri.001G180400, Potri.001G181800, Potri.001G202500, Potri.001G205300, Potri.001G211400, Potri.001G229900, Potri.001G230700, Potri.001G231300, Potri.001G265100, Potri.001G266700, Potri.001G272400, Potri.001G302900,
Potri.001G303600, Potri.001G320800, Potri.001G322300, Potri.001G323200, Potri.001G324500, Potri.001G329200, Potri.001G335800, Potri.001G368000, Potri.001G375700, Potri.001G379800, Potri.001G380600, Potri.001G383100, Potri.001G386800, Potri.001G387600, Potri.001G393200, Potri.001G406000, Potri.001G411800, Potri.001G421100, Potri.001G421600, Potri.001G426700, Potri.001G427300, Potri.001G431500, Potri.001G434200, Potri.001G442800, Potri.001G451400,
Potri.001G464800, Potri.002G009000, Potri.002G021500, Potri.002G028300, Potri.002G030900, Potri.002G038400, Potri.002G039500, Potri.002G040600, Potri.002G041600, Potri.002G076600, Potri.002G091600, Potri.002G098600, Potri.002G109800, Potri.002G119400, Potri.002G125800, Potri.002G146500, Potri.002G146600, Potri.002G147100, Potri.002G154000, Potri.002G158200, Potri.002G160100, Potri.002G166400, Potri.002G170300, Potri.002G174600, Potri.002G175100,
Potri.002G177400, Potri.002G185500, Potri.002G187400, Potri.002G187500, Potri.002G215200, Potri.002G220100, Potri.002G254000, Potri.003G003900, Potri.003G015300, Potri.003G025500, Potri.003G027700, Potri.003G031100, Potri.003G050700, Potri.003G054600, Potri.003G059600, Potri.003G062100, Potri.003G062900, Potri.003G104400, Potri.003G130700, Potri.003G136700, Potri.003G137100, Potri.003G147700, Potri.003G168800, Potri.003G169100, Potri.003G169400,
Potri.003G172400, Potri.003G182500, Potri.003G184000, Potri.003G185100, Potri.003G191500, Potri.003G192500, Potri.003G202200, Potri.003G213100, Potri.003G214900, Potri.003G223100, Potri.004G013800, Potri.004G015300, Potri.004G017600, Potri.004G021500, Potri.004G047200, Potri.004G048000, Potri.004G049900, Potri.004G052500, Potri.004G054500, Potri.004G062300, Potri.004G082400, Potri.004G083400, Potri.004G084400, Potri.004G092600, Potri.004G095100,
Potri.004G100100, Potri.004G112500, Potri.004G118100, Potri.004G136800, Potri.004G146000, Potri.004G151000, Potri.004G151500, Potri.004G153300, Potri.004G162800, Potri.004G174700, Potri.004G176400, Potri.004G189100, Potri.004G194000, Potri.004G195200, Potri.004G196600, Potri.004G196700, Potri.004G198500, Potri.004G225000, Potri.005G015800, Potri.005G021500, Potri.005G047000, Potri.005G059800, Potri.005G067300, Potri.005G074600, Potri.005G094400,
Potri.005G125900, Potri.005G134400, Potri.005G135400, Potri.005G151800, Potri.005G152100, Potri.005G167600, Potri.005G170200, Potri.005G185800, Potri.005G187100, Potri.005G189900, Potri.005G198300, Potri.005G203000, Potri.005G205900, Potri.005G211000, Potri.005G217300, Potri.005G221600, Potri.005G238300, Potri.005G244500, Potri.005G245000, Potri.005G257400, Potri.005G258400, Potri.006G015600, Potri.006G025800, Potri.006G041300, Potri.006G041400,
Potri.006G049600, Potri.006G057600, Potri.006G065300, Potri.006G068700, Potri.006G082500, Potri.006G089800, Potri.006G091600, Potri.006G095900, Potri.006G116100, Potri.006G119300, Potri.006G172000, Potri.006G179800, Potri.006G202900, Potri.006G203700, Potri.006G207800, Potri.006G211400, Potri.006G217500, Potri.006G224600, Potri.006G233400, Potri.006G260000, Potri.006G281300, Potri.006G281400, Potri.007G012200, Potri.007G012300, Potri.007G023100,
Potri.007G027200, Potri.007G028100, Potri.007G066000, Potri.007G084800, Potri.007G088800, Potri.007G097900, Potri.008G010400, Potri.008G010700, Potri.008G025100, Potri.008G043100, Potri.008G049200, Potri.008G049400, Potri.008G060000, Potri.008G064800, Potri.008G086000, Potri.008G087500, Potri.008G092500, Potri.008G096500, Potri.008G096600, Potri.008G096700, Potri.008G098100, Potri.008G106100, Potri.008G106600, Potri.008G111500, Potri.008G111600,
Potri.008G122200, Potri.008G131300, Potri.008G141000, Potri.008G151200, Potri.008G152200, Potri.008G154800, Potri.008G167600, Potri.008G176300, Potri.008G177200, Potri.008G199000, Potri.008G204000, Potri.008G210200, Potri.008G215400, Potri.008G217600, Potri.008G225900, Potri.009G005200, Potri.009G011100, Potri.009G021400, Potri.009G094000, Potri.009G098300, Potri.009G110500, Potri.009G119600, Potri.009G126600, Potri.009G129900, Potri.009G136200,
Potri.009G137700, Potri.009G138200, Potri.009G144600, Potri.009G148600, Potri.009G154400, Potri.009G154900, Potri.009G169800, Potri.010G057900, Potri.010G059900, Potri.010G060500, Potri.010G061200, Potri.010G064900, Potri.010G079100, Potri.010G081500, Potri.010G085600, Potri.010G089100, Potri.010G093400, Potri.010G096500, Potri.010G128100, Potri.010G161400, Potri.010G166600, Potri.010G169400, Potri.010G172900, Potri.010G184700, Potri.010G190100,
Potri.010G190900, Potri.010G236400, Potri.011G000400, Potri.011G041500, Potri.011G046700, Potri.011G059500, Potri.011G062100, Potri.011G065300, Potri.011G070200, Potri.011G070300, Potri.011G070700, Potri.011G078100, Potri.011G089000, Potri.011G092800, Potri.011G105600, Potri.011G107900, Potri.011G108100, Potri.011G117100, Potri.011G121800, Potri.011G127200, Potri.011G136500, Potri.011G138500, Potri.011G155900, Potri.011G157700, Potri.011G162100,
Potri.011G162500, Potri.011G162800, Potri.011G163300, Potri.012G002300, Potri.012G004100, Potri.012G016100, Potri.012G054800, Potri.012G067100, Potri.012G074500, Potri.012G096000, Potri.012G097300, Potri.012G121200, Potri.012G125400, Potri.012G142900, Potri.013G003900, Potri.013G019700, Potri.013G021800, Potri.013G021900, Potri.013G023400, Potri.013G028400, Potri.013G056400, Potri.013G065100, Potri.013G079200, Potri.013G083500, Potri.013G083700,
Potri.013G087400, Potri.013G095900, Potri.013G126300, Potri.013G131900, Potri.013G151300, Potri.013G151400, Potri.014G012700, Potri.014G018200, Potri.014G024500, Potri.014G035100, Potri.014G035500, Potri.014G042800, Potri.014G056700, Potri.014G057400, Potri.014G067900, Potri.014G085200, Potri.014G091200, Potri.014G102100, Potri.014G113100, Potri.014G113400, Potri.014G121200, Potri.014G132300, Potri.014G135900, Potri.014G138100, Potri.014G147000,
Potri.014G149800, Potri.014G168400, Potri.014G175100, Potri.014G177200, Potri.014G195800, Potri.015G000400, Potri.015G012000, Potri.015G014500, Potri.015G023300, Potri.015G035400, Potri.015G037300, Potri.015G042900, Potri.015G052500, Potri.015G058200, Potri.015G060000, Potri.015G060900, Potri.015G069700, Potri.015G076400, Potri.015G102300, Potri.015G102800, Potri.015G103000, Potri.015G107900, Potri.015G112000, Potri.015G113400, Potri.015G113700,
Potri.015G113900, Potri.015G114800, Potri.015G114900, Potri.015G115100, Potri.015G115300, Potri.015G116100, Potri.015G116200, Potri.015G116500, Potri.015G146000, Potri.016G004400, Potri.016G008800, Potri.016G013200, Potri.016G027100, Potri.016G036800, Potri.016G043400, Potri.016G045400, Potri.016G048800, Potri.016G055800, Potri.016G069100, Potri.016G081400, Potri.016G082600, Potri.016G085200, Potri.016G102300, Potri.016G103400, Potri.016G114100,
Potri.016G114400, Potri.016G115300, Potri.016G123500, Potri.016G124300, Potri.016G139200, Potri.016G142800, Potri.017G006400, Potri.017G014700, Potri.017G035600, Potri.017G036900, Potri.017G056100, Potri.017G057900, Potri.017G079000, Potri.017G088000, Potri.017G091800, Potri.017G093100, Potri.017G114300, Potri.017G133200, Potri.017G138800, Potri.017G140400, Potri.017G142300, Potri.017G143700, Potri.017G143900, Potri.017G144200, Potri.017G150000,
Potri.018G009500, Potri.018G010000, Potri.018G011200, Potri.018G012100, Potri.018G028800, Potri.018G030500, Potri.018G033500, Potri.018G043300, Potri.018G048500, Potri.018G057600, Potri.018G057800, Potri.018G062900, Potri.018G083600, Potri.018G086400, Potri.018G094100, Potri.018G105100, Potri.018G105200, Potri.018G106700, Potri.018G107300, Potri.018G133600, Potri.018G142800, Potri.019G002000, Potri.019G002200, Potri.019G007900, Potri.019G011400,
Potri.019G038900, Potri.019G039800, Potri.019G044800, Potri.019G046500, Potri.019G048100, Potri.019G070700, Potri.019G074600, Potri.019G074700, Potri.019G075100, Potri.019G077100, Potri.019G090100, Potri.019G099800, Potri.019G121800, Potri.019G122900, Potri.T000700, Potri.T000900, Potri.T013100, Potri.T027600, Potri.T027900, Potri.T031400, Potri.T036900, Potri.T055600, Potri.T060700, Potri.T080100, Potri.T081500,
Potri.T085300, Potri.T089000, Potri.T153000, Potri.T156900, Potri.T157600, Potri.T163700, Potri.T176100, Potri.T179600, Potri.T181600

Regulon: Potri.010G176600 targets
